Organism: Colletotrichum sojae. Proteins placed by automatic annotation (unreviewed entries).

Sub-pathway: (S)-malate from isocitrate
Step 2 of 2: malate synthase (EC 2.3.3.9). Genes: CSOJ01_11650 (A0A8H6MML5), CSOJ01_06334 (A0A8H6MW26)
  glyoxylate + acetyl-CoA + H2O = (S)-malate + CoA + H(+) [RHEA:18181]

Pathway: glyoxylate cycle (carbohydrate metabolism) in Colletotrichum sojae.
